Protoporphyrin-IX biosynthesis in Hippolais icterina

Class: Porphyrin-containing compound metabolism. Proteins placed by automatic annotation (unreviewed entries).

Sub-pathway: 5-aminolevulinate from glycine
Step 1 of 1: 5-aminolevulinate synthase (EC 2.3.1.37). Genes: Alas1 (HIPICT_R06155, A0A7L2LY64)
  succinyl-CoA + glycine + H(+) = 5-aminolevulinate + CO2 + CoA [RHEA:12921]

Sub-pathway: coproporphyrinogen-III from 5-aminolevulinate
Step 1 of 4: porphobilinogen synthase (EC 4.2.1.24). Genes: Alad (HIPICT_R08902, A0A7L2LCU6)
  2 5-aminolevulinate = porphobilinogen + 2 H2O + H(+) [RHEA:24064]
Step 2 of 4: hydroxymethylbilane synthase (EC 2.5.1.61). Genes: Hmbs (HIPICT_R10273, A0A7L2LUW1)
  4 porphobilinogen + H2O = hydroxymethylbilane + 4 NH4(+) [RHEA:13185]
Step 3 of 4: uroporphyrinogen-III synthase (EC 4.2.1.75). Genes: Uros (HIPICT_R01059, A0A7L2LEA4)
  hydroxymethylbilane = uroporphyrinogen III + H2O [RHEA:18965]
Step 4 of 4: uroporphyrinogen decarboxylase (EC 4.1.1.37). Genes: Urod (HIPICT_R14413, A0A7L2LNY5)
  uroporphyrinogen III + 4 H(+) = coproporphyrinogen III + 4 CO2 [RHEA:19865]
  uroporphyrinogen I + 4 H(+) = coproporphyrinogen I + 4 CO2 [RHEA:31239]

Sub-pathway: protoporphyrinogen-IX from coproporphyrinogen-III (O2 route)
Step 1 of 1: coproporphyrinogen oxidase (EC 1.3.3.3). Genes: Cpox (HIPICT_R00837, A0A7L2M9D2)
  coproporphyrinogen III + O2 + 2 H(+) = protoporphyrinogen IX + 2 CO2 + 2 H2O [RHEA:18257]
